AGORA2 Desulfovibrio sp 3 1 syn3: Transport, periplasmatic
Organism: Desulfovibrio sp 3 1 syn3
229 reactions.

- 7-Aminoclonazepam [extracellular space] <=> 7-Aminoclonazepam [periplasm]. 7-Aminoclonazepam diffusion extracellular to periplasm, no gene assigned.
- 7-Aminoclonazepam [periplasm] <=> 7-Aminoclonazepam [cytosol]. 7-Aminoclonazepam transport, reversible, hypothetical reaction, periplasmatic, no gene assigned.
- Acetaldehyde [extracellular space] <=> Acetaldehyde [periplasm]. acetaldehyde diffusion extracellular to periplasm, no gene assigned.
- Acetaldehyde [periplasm] <=> Acetaldehyde [cytosol]. Acetaldehyde Reversible Transport, periplasmatic, no gene assigned.
- Acetate [extracellular space] <=> Acetate [periplasm]. acetate diffusion extracellular to periplasm, no gene assigned.
- Acetate [periplasm] <=> Acetate [cytosol]. acetate transporter, periplasmatic, no gene assigned.
- Adenosylcobalamin [extracellular space] <=> Adenosylcobalamin [periplasm]. Adenosylcobalamin diffusion extracellular to periplasm, no gene assigned.
- Adenosylcobalamin [periplasm] + ATP [cytosol] + H2O [cytosol] => Adenosylcobalamin [cytosol] + ADP [cytosol] + H+ [cytosol] + phosphate [cytosol]. Adenosylcobalamin transport via ABC system, periplasmatic, no gene assigned.
- L-alanyl-L-aspartate [extracellular space] <=> L-alanyl-L-aspartate [periplasm]. L-alanyl-L-aspartate diffusion extracellular to periplasm, no gene assigned.
- L-alanyl-L-aspartate [periplasm] + ATP [cytosol] + H2O [cytosol] => ADP [cytosol] + L-alanyl-L-aspartate [cytosol] + H+ [cytosol] + phosphate [cytosol]. L-alanyl-L-aspartate transport via ABC system, periplasmatic, no gene assigned.
- L-alanyl-L-glutamine [extracellular space] <=> L-alanyl-L-glutamine [periplasm]. L-alanyl-L-glutamine diffusion extracellular to periplasm, no gene assigned.
- L-alanyl-L-glutamine [periplasm] + ATP [cytosol] + H2O [cytosol] => ADP [cytosol] + L-alanyl-L-glutamine [cytosol] + H+ [cytosol] + phosphate [cytosol]. L-alanyl-L-glutamine transport via ABC system, periplasmatic, no gene assigned.
- L-alanyl-L-glutamate [extracellular space] <=> L-alanyl-L-glutamate [periplasm]. L-alanyl-L-glutamate diffusion extracellular to periplasm, no gene assigned.
- L-alanyl-L-glutamate [periplasm] + ATP [cytosol] + H2O [cytosol] => ADP [cytosol] + L-alanyl-L-glutamate [cytosol] + H+ [cytosol] + phosphate [cytosol]. L-alanyl-L-glutamate transport via ABC system, periplasmatic, no gene assigned.
- L-alanylglycine [extracellular space] <=> L-alanylglycine [periplasm]. L-alanylglycine diffusion extracellular to periplasm, no gene assigned.
- L-alanylglycine [periplasm] + ATP [cytosol] + H2O [cytosol] => ADP [cytosol] + L-alanylglycine [cytosol] + H+ [cytosol] + phosphate [cytosol]. L-alanylglycine transport via ABC system, periplasmatic, no gene assigned.
- L-alanyl-L-histidine [extracellular space] <=> L-alanyl-L-histidine [periplasm]. L-alanyl-L-histidine diffusion extracellular to periplasm, no gene assigned.
- L-alanyl-L-histidine [periplasm] + ATP [cytosol] + H2O [cytosol] => ADP [cytosol] + L-alanyl-L-histidine [cytosol] + H+ [cytosol] + phosphate [cytosol]. L-alanyl-L-histidine transport via ABC system, periplasmatic, no gene assigned.
- L-alanyl-L-leucine [extracellular space] <=> L-alanyl-L-leucine [periplasm]. L-alanyl-L-leucine diffusion extracellular to periplasm, no gene assigned.
- L-alanyl-L-leucine [periplasm] + ATP [cytosol] + H2O [cytosol] => ADP [cytosol] + L-alanyl-L-leucine [cytosol] + H+ [cytosol] + phosphate [cytosol]. L-alanyl-L-leucine transport via ABC system, periplasmatic, no gene assigned.
- L-alanyl-L-threonine [extracellular space] <=> L-alanyl-L-threonine [periplasm]. L-alanyl-L-threonine diffusion extracellular to periplasm, no gene assigned.
- L-alanyl-L-threonine [periplasm] + ATP [cytosol] + H2O [cytosol] => ADP [cytosol] + L-alanyl-L-threonine [cytosol] + H+ [cytosol] + phosphate [cytosol]. L-alanyl-L-threonine transport via ABC system, periplasmatic, no gene assigned.
- D-alanine [extracellular space] <=> D-alanine [periplasm]. D-alanine diffusion extracellular to periplasm, no gene assigned.
- D-alanine [periplasm] + H+ [periplasm] <=> D-alanine [cytosol] + H+ [cytosol]. D-Alanine Transport via Proton Symport, periplasmatic, no gene assigned.
- L-alanine [extracellular space] <=> L-alanine [periplasm]. L-alanine diffusion extracellular to periplasm, no gene assigned.
- L-alanine [periplasm] <=> L-alanine [cytosol]. Transport of Alanine via Pat4, periplasmatic, no gene assigned.
- 7-Amino Nitrozepam [extracellular space] <=> 7-Amino Nitrozepam [periplasm]. 7-Amino Nitrozepam diffusion extracellular to periplasm, no gene assigned.
- 7-Amino Nitrozepam [periplasm] <=> 7-Amino Nitrozepam [cytosol]. 7-Amino Nitrozepam transport, reversible, hypothetical reaction, periplasmatic, no gene assigned.
- D-Arabinose [extracellular space] <=> D-Arabinose [periplasm]. D-Arabinose diffusion extracellular to periplasm, no gene assigned.
- D-Arabinose [periplasm] + H+ [periplasm] <=> D-Arabinose [cytosol] + H+ [cytosol]. D-Arabinose transport via proton symport, periplasmatic, no gene assigned.
- L-arabinose [extracellular space] <=> L-arabinose [periplasm]. L-arabinose diffusion extracellular to periplasm, no gene assigned.
- L-arabinose [periplasm] + ATP [cytosol] + H2O [cytosol] => ADP [cytosol] + L-arabinose [cytosol] + H+ [cytosol] + phosphate [cytosol]. L-arabinose transport via ABC system, periplasmatic (EC 3.6.3.17), no gene assigned.
- L-arginine [extracellular space] <=> L-arginine [periplasm]. L-arginine diffusion extracellular to periplasm, no gene assigned.
- L-arginine [periplasm] + Ornithine [cytosol] <=> L-arginine [cytosol] + Ornithine [periplasm]. Y+Lat2 Utilized Transport, periplasmatic, no gene assigned.
- Ornithine [extracellular space] <=> Ornithine [periplasm]. Ornithine diffusion extracellular to periplasm, no gene assigned.
- butanesulfonate [extracellular space] <=> butanesulfonate [periplasm]. butanesulfonate diffusion extracellular to periplasm, no gene assigned.
- ATP [cytosol] + butanesulfonate [periplasm] + H2O [cytosol] => ADP [cytosol] + butanesulfonate [cytosol] + H+ [cytosol] + phosphate [cytosol]. butanesulfonate transport via ABC system, periplasmatic, no gene assigned.
- calcium(2+) [extracellular space] <=> calcium(2+) [periplasm]. calcium(2+) diffusion extracellular to periplasm (EC 3.6.3.8), no gene assigned.
- ATP [cytosol] + calcium(2+) [periplasm] + H2O [cytosol] => ADP [cytosol] + calcium(2+) [cytosol] + H+ [cytosol] + phosphate [cytosol]. calcium transport via ABC system, periplasmatic (EC 3.6.3, 3.6.3.8), no gene assigned.
- Cob(I)alamin [extracellular space] <=> Cob(I)alamin [periplasm]. Cob(I)alamin diffusion extracellular to periplasm, no gene assigned.
- ATP [cytosol] + Cob(I)alamin [periplasm] + H2O [cytosol] => ADP [cytosol] + Cob(I)alamin [cytosol] + H+ [cytosol] + phosphate [cytosol]. Cob(1)alamin transport via ABC system, periplasmatic (EC 3.6.3.33), no gene assigned.
- Cob(II)alamin [extracellular space] <=> Cob(II)alamin [periplasm]. Cob(II)alamin diffusion extracellular to periplasm, no gene assigned.
- ATP [cytosol] + Cob(II)alamin [periplasm] + H2O [cytosol] => ADP [cytosol] + Cob(II)alamin [cytosol] + H+ [cytosol] + phosphate [cytosol]. Cob(II)alamin transport via ABC system, periplasmatic, no gene assigned.
- ATP [cytosol] + Cadmium [cytosol] + H2O [cytosol] => ADP [cytosol] + Cadmium [periplasm] + H+ [cytosol] + phosphate [cytosol]. cadmium transport out via ABC system, periplasmatic, no gene assigned.
- Cadmium [extracellular space] <=> Cadmium [periplasm]. Cadmium diffusion extracellular to periplasm, no gene assigned.
- cellobiose [extracellular space] <=> cellobiose [periplasm]. cellobiose diffusion extracellular to periplasm, no gene assigned.
- cellobiose [periplasm] + Phosphoenolpyruvate [cytosol] => 6-Phospho-beta-D-glucosyl-(1,4)-D-glucose [cytosol] + Pyruvate [cytosol]. cellobiose transport via PEPPyr PTS, periplasmatic, no gene assigned.
- L-cysteinylglycine [extracellular space] <=> L-cysteinylglycine [periplasm]. L-cysteinylglycine diffusion extracellular to periplasm, no gene assigned.
- ATP [cytosol] + L-cysteinylglycine [periplasm] + H2O [cytosol] => ADP [cytosol] + L-cysteinylglycine [cytosol] + H+ [cytosol] + phosphate [cytosol]. L-cysteinylglycine transport via ABC system, periplasmatic, no gene assigned.
- Chloramphenicol [extracellular space] <=> Chloramphenicol [periplasm]. Chloramphenicol diffusion extracellular to periplasm, no gene assigned.
- Chloramphenicol [periplasm] <=> Chloramphenicol [cytosol]. Chloramphenicol transport, reversible, hypothetical reaction, periplasmatic, no gene assigned.
- chorismate [extracellular space] <=> chorismate [periplasm]. chorismate diffusion extracellular to periplasm, no gene assigned.
- chorismate [periplasm] + H+ [periplasm] <=> chorismate [cytosol] + H+ [cytosol]. chorismate transport in/out via proton symport, periplasmatic, no gene assigned.
- Chloride [extracellular space] <=> Chloride [periplasm]. Chloride diffusion extracellular to periplasm, no gene assigned.
- Chloride [periplasm] <=> Chloride [cytosol]. Major Facilitator(MFS) TCDB:2.A.1.14.6, periplasmatic, no gene assigned.
- CO2 [extracellular space] <=> CO2 [periplasm]. carbon dioxide diffusion extracellular to periplasm, no gene assigned.
- CO2 [periplasm] <=> CO2 [cytosol]. CO2 Transporter via Diffusion, periplasmatic, no gene assigned.
- Co2+ [extracellular space] <=> Co2+ [periplasm]. Co2+ diffusion extracellular to periplasm, no gene assigned.
- ATP [cytosol] + Co2+ [periplasm] + H2O [cytosol] => ADP [cytosol] + Co2+ [cytosol] + H+ [cytosol] + phosphate [cytosol]. Cobalt transport via ABC system, periplasmatic, no gene assigned.
- Cu2+ [extracellular space] <=> Cu2+ [periplasm]. Cu2+ diffusion extracellular to periplasm, no gene assigned.
- ATP [cytosol] + Cu2+ [periplasm] + H2O [cytosol] => ADP [cytosol] + Cu2+ [cytosol] + H+ [cytosol] + phosphate [cytosol]. Copper transport via ABC system, periplasmatic, no gene assigned.
- ATP [cytosol] + Cu2+ [cytosol] + H2O [cytosol] => ADP [cytosol] + Cu2+ [periplasm] + H+ [cytosol] + phosphate [cytosol]. Copper export via ATPase, periplasmatic, no gene assigned.
- Clonazepam [extracellular space] <=> Clonazepam [periplasm]. Clonazepam diffusion extracellular to periplasm, no gene assigned.
- Clonazepam [periplasm] <=> Clonazepam [cytosol]. Clonazepam transport, reversible, hypothetical reaction, periplasmatic, no gene assigned.
- ethanesulfonate [extracellular space] <=> ethanesulfonate [periplasm]. ethanesulfonate diffusion extracellular to periplasm, no gene assigned.
- ATP [cytosol] + ethanesulfonate [periplasm] + H2O [cytosol] => ADP [cytosol] + ethanesulfonate [cytosol] + H+ [cytosol] + phosphate [cytosol]. ethanesulfonate transport via ABC system, periplasmatic, no gene assigned.
- Ethanol [extracellular space] <=> Ethanol [periplasm]. ethanol diffusion extracellular to periplasm, no gene assigned.
- Ethanol [periplasm] + H+ [periplasm] <=> Ethanol [cytosol] + H+ [cytosol]. ethanol reversible transport via proton symport, periplasmatic, no gene assigned.
- Fe2+ [extracellular space] <=> Fe2+ [periplasm]. Fe2+ diffusion extracellular to periplasm, no gene assigned.
- ATP [cytosol] + Fe2+ [periplasm] + H2O [cytosol] => ADP [cytosol] + Fe2+ [cytosol] + H+ [cytosol] + phosphate [cytosol]. iron (II) transport via ABC system, periplasmatic, no gene assigned.
- Fe3+ [extracellular space] <=> Fe3+ [periplasm]. Fe3+ diffusion extracellular to periplasm, no gene assigned.
- ATP [cytosol] + Fe3+ [periplasm] + H2O [cytosol] => ADP [cytosol] + Fe3+ [cytosol] + H+ [cytosol] + phosphate [cytosol]. iron (III) transport via ABC system, periplasmatic (EC 3.6.3.30), no gene assigned.
- Formate [extracellular space] <=> Formate [periplasm]. Formate diffusion extracellular to periplasm, no gene assigned.
- Formate [periplasm] <=> Formate [cytosol]. formate transport via diffusion, periplasmatic, no gene assigned.
- Fumarate [extracellular space] <=> Fumarate [periplasm]. Fumarate diffusion extracellular to periplasm, no gene assigned.
- Fumarate [periplasm] + H+ [periplasm] <=> Fumarate [cytosol] + H+ [cytosol]. fumarate reversible transport via symport, periplasmatic, no gene assigned.
- D-glucose [extracellular space] <=> D-glucose [periplasm]. D-glucose diffusion extracellular to periplasm, no gene assigned.
- ATP [cytosol] + D-glucose [periplasm] + H2O [cytosol] => ADP [cytosol] + D-glucose [cytosol] + H+ [cytosol] + phosphate [cytosol]. D-glucose transport via ABC system, periplasmatic (EC 3.6.3.17), no gene assigned.
- L-glutamine [extracellular space] <=> L-glutamine [periplasm]. L-glutamine diffusion extracellular to periplasm, no gene assigned.
- L-glutamate [extracellular space] <=> L-glutamate [periplasm]. L-glutamate diffusion extracellular to periplasm, no gene assigned.
- L-glutamate [periplasm] + H+ [periplasm] <=> L-glutamate [cytosol] + H+ [cytosol]. L-glutamate transport via proton symport, reversible, periplasmatic, no gene assigned.
- L-glutamate [periplasm] + Sodium [periplasm] => L-glutamate [cytosol] + Sodium [cytosol]. Major Facilitator (Mfs) Tcdb:2.A.18.6.3, periplasmatic, no gene assigned.
- Glycyl-L-asparagine [extracellular space] <=> Glycyl-L-asparagine [periplasm]. Glycyl-L-asparagine diffusion extracellular to periplasm, no gene assigned.
- ATP [cytosol] + Glycyl-L-asparagine [periplasm] + H2O [cytosol] => ADP [cytosol] + Glycyl-L-asparagine [cytosol] + H+ [cytosol] + phosphate [cytosol]. Glycyl-L-asparagine transport via ABC system, periplasmatic, no gene assigned.
- Glycyl-L-aspartate [extracellular space] <=> Glycyl-L-aspartate [periplasm]. Glycyl-L-aspartate diffusion extracellular to periplasm, no gene assigned.
- ATP [cytosol] + Glycyl-L-aspartate [periplasm] + H2O [cytosol] => ADP [cytosol] + Glycyl-L-aspartate [cytosol] + H+ [cytosol] + phosphate [cytosol]. Glycyl-L-aspartate transport via ABC system, periplasmatic, no gene assigned.
- glycine betaine [extracellular space] <=> glycine betaine [periplasm]. glycine betaine diffusion extracellular to periplasm, no gene assigned.
- ATP [cytosol] + glycine betaine [periplasm] + H2O [cytosol] => ADP [cytosol] + glycine betaine [cytosol] + H+ [cytosol] + phosphate [cytosol]. Glycine betaine transport via ABC system, periplasmatic, no gene assigned.
- Gly-Cys [extracellular space] <=> Gly-Cys [periplasm]. Gly-Cys diffusion extracellular to periplasm, no gene assigned.
- ATP [cytosol] + Gly-Cys [periplasm] + H2O [cytosol] => ADP [cytosol] + Gly-Cys [cytosol] + H+ [cytosol] + phosphate [cytosol]. Gly-Cys ABC transporter, periplasmatic, no gene assigned.
- Glycyl-L-glutamine [extracellular space] <=> Glycyl-L-glutamine [periplasm]. Glycyl-L-glutamine diffusion extracellular to periplasm, no gene assigned.
- ATP [cytosol] + Glycyl-L-glutamine [periplasm] + H2O [cytosol] => ADP [cytosol] + Glycyl-L-glutamine [cytosol] + H+ [cytosol] + phosphate [cytosol]. Glycyl-L-glutamine transport via ABC system, periplasmatic, no gene assigned.
- Glycyl-L-glutamate [extracellular space] <=> Glycyl-L-glutamate [periplasm]. Glycyl-L-glutamate diffusion extracellular to periplasm, no gene assigned.
- ATP [cytosol] + Glycyl-L-glutamate [periplasm] + H2O [cytosol] => ADP [cytosol] + Glycyl-L-glutamate [cytosol] + H+ [cytosol] + phosphate [cytosol]. Glycyl-L-glutamate transport via ABC system, periplasmatic, no gene assigned.
- Glycylleucine [extracellular space] <=> Glycylleucine [periplasm]. Glycylleucine diffusion extracellular to periplasm, no gene assigned.
- Glycylleucine [periplasm] + H+ [periplasm] => Glycylleucine [cytosol] + H+ [cytosol]. Transport of Glycylleucine by the Apical Pept1 Amino Acid Transporters, periplasmatic, no gene assigned.
- Glycyl-L-methionine [extracellular space] <=> Glycyl-L-methionine [periplasm]. Glycyl-L-methionine diffusion extracellular to periplasm, no gene assigned.
- ATP [cytosol] + Glycyl-L-methionine [periplasm] + H2O [cytosol] => ADP [cytosol] + Glycyl-L-methionine [cytosol] + H+ [cytosol] + phosphate [cytosol]. Glycyl-L-methionine transport via ABC system, periplasmatic, no gene assigned.
- Glycylphenylalanine [extracellular space] <=> Glycylphenylalanine [periplasm]. Glycylphenylalanine diffusion extracellular to periplasm, no gene assigned.
- ATP [cytosol] + Glycylphenylalanine [periplasm] + H2O [cytosol] => ADP [cytosol] + Glycylphenylalanine [cytosol] + H+ [cytosol] + phosphate [cytosol]. Glycyl-L-phenylalanine transport via ABC system, periplasmatic, no gene assigned.
- Glycylproline [extracellular space] <=> Glycylproline [periplasm]. Glycylproline diffusion extracellular to periplasm, no gene assigned.
- ATP [cytosol] + Glycylproline [periplasm] + H2O [cytosol] => ADP [cytosol] + Glycylproline [cytosol] + H+ [cytosol] + phosphate [cytosol]. Glycyl-L-proline transport via ABC system, periplasmatic, no gene assigned.
- Glycyl-L-tyrosine [extracellular space] <=> Glycyl-L-tyrosine [periplasm]. Glycyl-L-tyrosine diffusion extracellular to periplasm, no gene assigned.
- ATP [cytosol] + Glycyl-L-tyrosine [periplasm] + H2O [cytosol] => ADP [cytosol] + Glycyl-L-tyrosine [cytosol] + H+ [cytosol] + phosphate [cytosol]. Glycyl-L-tyrosine transport via ABC system, periplasmatic, no gene assigned.
- Glycine [extracellular space] <=> Glycine [periplasm]. Glycine diffusion extracellular to periplasm, no gene assigned.
- Glycine [periplasm] + H+ [periplasm] => Glycine [cytosol] + H+ [cytosol]. glycine transport in via proton symport, periplasmatic, no gene assigned.
- Glycine [periplasm] + Sodium [periplasm] <=> Glycine [cytosol] + Sodium [cytosol]. glycine reversible transport via sodium symport, periplasmatic, no gene assigned.
- H2O [extracellular space] <=> H2O [periplasm]. Water diffusion extracellular to periplasm, no gene assigned.
- H2O [periplasm] <=> H2O [cytosol]. H2O Transport via Diffusion, periplasmatic, no gene assigned.
- Hydrogen sulfide [extracellular space] <=> Hydrogen sulfide [periplasm]. Hydrogen sulfide diffusion extracellular to periplasm, no gene assigned.
- Hydrogen sulfide [periplasm] <=> Hydrogen sulfide [cytosol]. h2s transport (diffusion), periplasmatic, no gene assigned.
- Hydrogen [cytosol] <=> Hydrogen [periplasm]. hydrogen transport, periplasmatic, no gene assigned.
- Hydrogen [extracellular space] <=> Hydrogen [periplasm]. Hydrogen diffusion extracellular to periplasm, no gene assigned.
- hexanesulfonate [extracellular space] <=> hexanesulfonate [periplasm]. hexanesulfonate diffusion extracellular to periplasm, no gene assigned.
- ATP [cytosol] + H2O [cytosol] + hexanesulfonate [periplasm] => ADP [cytosol] + H+ [cytosol] + hexanesulfonate [cytosol] + phosphate [cytosol]. hexanesulfonate transport via ABC system, periplasmatic, no gene assigned.
- ATP [cytosol] + H2O [cytosol] + Hg2+ [cytosol] => ADP [cytosol] + H+ [cytosol] + Hg2+ [periplasm] + phosphate [cytosol]. Mercury (Hg+2) ABC transporter, periplasmatic, no gene assigned.
- Hg2+ [extracellular space] <=> Hg2+ [periplasm]. Hg2+ diffusion extracellular to periplasm, no gene assigned.
- Hypoxanthine [extracellular space] <=> Hypoxanthine [periplasm]. Hypoxanthine diffusion extracellular to periplasm, no gene assigned.
- Hypoxanthine [periplasm] <=> Hypoxanthine [cytosol]. Hypoxanthine Transport, periplasmatic, no gene assigned.
- H+ [extracellular space] <=> H+ [periplasm]. proton diffusion extracellular to periplasm, no gene assigned.
- L-isoleucine [extracellular space] <=> L-isoleucine [periplasm]. L-isoleucine diffusion extracellular to periplasm, no gene assigned.
- ATP [cytosol] + H2O [cytosol] + L-isoleucine [periplasm] => ADP [cytosol] + H+ [cytosol] + L-isoleucine [cytosol] + phosphate [cytosol]. L-isoleucine transport via ABC system, periplasmatic, no gene assigned.
- Indole [extracellular space] <=> Indole [periplasm]. Indole diffusion extracellular to periplasm, no gene assigned.
- H+ [periplasm] + Indole [periplasm] <=> H+ [cytosol] + Indole [cytosol]. Indole transport via proton symport, reversible, periplasmatic, no gene assigned.
- Isethionic acid [extracellular space] <=> Isethionic acid [periplasm]. Isethionic acid diffusion extracellular to periplasm, no gene assigned.
- ATP [cytosol] + H2O [cytosol] + Isethionic acid [periplasm] => ADP [cytosol] + H+ [cytosol] + Isethionic acid [cytosol] + phosphate [cytosol]. isethionate transport via ABC system, periplasmatic, no gene assigned.
- potassium [extracellular space] <=> potassium [periplasm]. potassium diffusion extracellular to periplasm, no gene assigned.
- potassium [periplasm] <=> potassium [cytosol]. potassium transport via uniport reversible (facilitated diffusion), periplasmatic, no gene assigned.
- H+ [periplasm] + potassium [cytosol] => H+ [cytosol] + potassium [periplasm]. potassium proton antiporter irreversible, periplasmatic, no gene assigned.
- D-lactate [extracellular space] <=> D-lactate [periplasm]. D-lactate diffusion extracellular to periplasm, no gene assigned.
- H+ [periplasm] + D-lactate [periplasm] <=> H+ [cytosol] + D-lactate [cytosol]. D-Lactate Transport via Proton Symport, periplasmatic, no gene assigned.
- H+ [cytosol] + D-lactate [periplasm] + L-malate [cytosol] + Sodium [periplasm] <=> H+ [periplasm] + D-lactate [cytosol] + L-malate [periplasm] + Sodium [cytosol]. Na+ lactate / malate H+ antiporter, periplasmatic, no gene assigned.
- 2 H+ [periplasm] + L-lactate [cytosol] + L-malate [periplasm] + Sodium [cytosol] <=> 2 H+ [cytosol] + L-lactate [periplasm] + L-malate [cytosol] + Sodium [periplasm]. malate-H+/na1[c]-lactate antiporter, periplasmatic, no gene assigned.
- L-lactate [extracellular space] <=> L-lactate [periplasm]. L-lactate diffusion extracellular to periplasm, no gene assigned.
- H+ [periplasm] + L-lactate [periplasm] => H+ [cytosol] + L-lactate [cytosol]. L-lactate reversible transport via proton symport irreversible, periplasmatic, no gene assigned.
- L-lactate [periplasm] <=> L-lactate [cytosol]. L-lactate reversible transport reversible, periplasmatic, no gene assigned.
- L-malate [periplasm] + Sodium [periplasm] <=> L-malate [cytosol] + Sodium [cytosol]. na1[c]/malate symporter, periplasmatic, no gene assigned.
- L-malate [extracellular space] <=> L-malate [periplasm]. (S)-malate(2-) diffusion extracellular to periplasm, no gene assigned.
- L-cysteate(1-) [extracellular space] <=> L-cysteate(1-) [periplasm]. L-cysteate(1-) diffusion extracellular to periplasm, no gene assigned.
- L-cysteate(1-) [periplasm] + ATP [cytosol] + H2O [cytosol] => L-cysteate(1-) [cytosol] + ADP [cytosol] + H+ [cytosol] + phosphate [cytosol]. L-cysteate transport via ABC system, periplasmatic, no gene assigned.
- L-leucine [extracellular space] <=> L-leucine [periplasm]. L-leucine diffusion extracellular to periplasm, no gene assigned.
- ATP [cytosol] + H2O [cytosol] + L-leucine [periplasm] => ADP [cytosol] + H+ [cytosol] + L-leucine [cytosol] + phosphate [cytosol]. L-leucine transport via ABC system, periplasmatic, no gene assigned.
- Maltose [extracellular space] <=> Maltose [periplasm]. Maltose diffusion extracellular to periplasm, no gene assigned.
- ATP [cytosol] + H2O [cytosol] + Maltose [periplasm] => ADP [cytosol] + H+ [cytosol] + Maltose [cytosol] + phosphate [cytosol]. maltose transport via ABC system, periplasmatic (EC 3.6.3.19), no gene assigned.
- D-Mannose [extracellular space] <=> D-Mannose [periplasm]. D-Mannose diffusion extracellular to periplasm, no gene assigned.
- D-Mannose [periplasm] + Phosphoenolpyruvate [cytosol] => D-Mannose 6-phosphate [cytosol] + Pyruvate [cytosol]. D-mannose transport via PEP:Pyr PTS, periplasmatic, no gene assigned.
- L-methionyl-L-alanine [extracellular space] <=> L-methionyl-L-alanine [periplasm]. L-methionyl-L-alanine diffusion extracellular to periplasm, no gene assigned.
- ATP [cytosol] + H2O [cytosol] + L-methionyl-L-alanine [periplasm] => ADP [cytosol] + H+ [cytosol] + L-methionyl-L-alanine [cytosol] + phosphate [cytosol]. L-methionyl-L-alanine transport via ABC system, periplasmatic, no gene assigned.
- L-methionine-R-sulfoxide [extracellular space] <=> L-methionine-R-sulfoxide [periplasm]. L-methionine-R-sulfoxide diffusion extracellular to periplasm, no gene assigned.
- ATP [cytosol] + H2O [cytosol] + L-methionine-R-sulfoxide [periplasm] => ADP [cytosol] + H+ [cytosol] + L-methionine-R-sulfoxide [cytosol] + phosphate [cytosol]. L-methionine R-oxide transport via ABC system, periplasmatic, no gene assigned.
- L-Methionine Sulfoxide [extracellular space] <=> L-Methionine Sulfoxide [periplasm]. L-Methionine Sulfoxide diffusion extracellular to periplasm, no gene assigned.
- ATP [cytosol] + H2O [cytosol] + L-Methionine Sulfoxide [periplasm] => ADP [cytosol] + H+ [cytosol] + L-Methionine Sulfoxide [cytosol] + phosphate [cytosol]. L-methionine S-oxide transport via ABC system, periplasmatic, no gene assigned.
- D-Methionine [extracellular space] <=> D-Methionine [periplasm]. D-Methionine diffusion extracellular to periplasm, no gene assigned.
- ATP [cytosol] + H2O [cytosol] + D-Methionine [periplasm] => ADP [cytosol] + H+ [cytosol] + D-Methionine [cytosol] + phosphate [cytosol]. D-methionine transport via ABC system, periplasmatic, no gene assigned.
- L-methionine [extracellular space] <=> L-methionine [periplasm]. L-methionine diffusion extracellular to periplasm, no gene assigned.
- ATP [cytosol] + H2O [cytosol] + L-methionine [periplasm] => ADP [cytosol] + H+ [cytosol] + L-methionine [cytosol] + phosphate [cytosol]. L-methionine transport via ABC system, periplasmatic, no gene assigned.
- magnesium [extracellular space] <=> magnesium [periplasm]. magnesium diffusion extracellular to periplasm, no gene assigned.
- ATP [cytosol] + H2O [cytosol] + magnesium [periplasm] => ADP [cytosol] + H+ [cytosol] + magnesium [cytosol] + phosphate [cytosol]. magnesium transport via ABC system, periplasmatic, no gene assigned.
- magnesium [cytosol] <=> magnesium [periplasm]. magnesium transport in/out via permease (no H+), periplasmatic, no gene assigned.
- Menaquinone 8 [cytosol] <=> Menaquinone 8 [periplasm]. Menaquinone Secretion/ Uptake (Menaquinone 8), periplasmatic, no gene assigned.
- Menaquinone 8 [extracellular space] <=> Menaquinone 8 [periplasm]. Menaquinone 8 diffusion extracellular to periplasm, no gene assigned.
- Mn2+ [extracellular space] <=> Mn2+ [periplasm]. Mn2+ diffusion extracellular to periplasm, no gene assigned.
- ATP [cytosol] + H2O [cytosol] + Mn2+ [periplasm] => ADP [cytosol] + H+ [cytosol] + Mn2+ [cytosol] + phosphate [cytosol]. manganese transport via ABC system, periplasmatic, no gene assigned.
- 3-(n-Morpholino)Propanesulfonic Acid [extracellular space] <=> 3-(n-Morpholino)Propanesulfonic Acid [periplasm]. 3-(n-Morpholino)Propanesulfonic Acid diffusion extracellular to periplasm, no gene assigned.
- ATP [cytosol] + H2O [cytosol] + 3-(n-Morpholino)Propanesulfonic Acid [periplasm] => ADP [cytosol] + H+ [cytosol] + 3-(n-Morpholino)Propanesulfonic Acid [cytosol] + phosphate [cytosol]. MOPS transport via ABC system, periplasmatic, no gene assigned.
- methanesulfonate [extracellular space] <=> methanesulfonate [periplasm]. methanesulfonate diffusion extracellular to periplasm, no gene assigned.
- ATP [cytosol] + H2O [cytosol] + methanesulfonate [periplasm] => ADP [cytosol] + H+ [cytosol] + methanesulfonate [cytosol] + phosphate [cytosol]. methanesulfonate transport via ABC system (periplasm), periplasmatic, no gene assigned.
- Sodium [extracellular space] <=> Sodium [periplasm]. Sodium diffusion extracellular to periplasm, no gene assigned.
- H+ [cytosol] + Nicotinate [cytosol] <=> H+ [periplasm] + Nicotinate [periplasm]. Nicotinic acid transport by proton symport reversible, periplasmatic, no gene assigned.
- Nicotinate [extracellular space] <=> Nicotinate [periplasm]. Nicotinate diffusion extracellular to periplasm, no gene assigned.
- H+ [periplasm] + Sodium [cytosol] <=> H+ [cytosol] + Sodium [periplasm]. Sodium Proton Antiporter (H:Na Is 1:1), periplasmatic, no gene assigned.
- Nitrosochloramphenicol [extracellular space] <=> Nitrosochloramphenicol [periplasm]. Nitrosochloramphenicol diffusion extracellular to periplasm, no gene assigned.
- Nitrosochloramphenicol [periplasm] <=> Nitrosochloramphenicol [cytosol]. Nitrosochloramphenicol transport, reversible, hypothetical reaction, periplasmatic, no gene assigned.
- Ammonium [periplasm] <=> Ammonium [cytosol]. Transport of Ammonium ion, periplasmatic, no gene assigned.
- Ammonium [extracellular space] <=> Ammonium [periplasm]. Ammonium diffusion extracellular to periplasm, no gene assigned.
- Nitrite [extracellular space] <=> Nitrite [periplasm]. Nitrite diffusion extracellular to periplasm, no gene assigned.
- Nitrate [extracellular space] <=> Nitrate [periplasm]. Nitrate diffusion extracellular to periplasm, no gene assigned.
- Nitrite [cytosol] + Nitrate [periplasm] => Nitrite [periplasm] + Nitrate [cytosol]. nitrate transport in via nitrite antiport, periplasmatic, no gene assigned.
- Nitrazepam, Benzalin, Neozepam [extracellular space] <=> Nitrazepam, Benzalin, Neozepam [periplasm]. Nitrazepam, Benzalin, Neozepam diffusion extracellular to periplasm, no gene assigned.
- Nitrazepam, Benzalin, Neozepam [periplasm] <=> Nitrazepam, Benzalin, Neozepam [cytosol]. Nitrazepam transport, reversible, hypothetical reaction, periplasmatic, no gene assigned.
- O2 [extracellular space] <=> O2 [periplasm]. O2 diffusion extracellular to periplasm, no gene assigned.
- O2 [periplasm] <=> O2 [cytosol]. O2 Transport (Diffusion), periplasmatic, no gene assigned.
- Lead [extracellular space] <=> Lead [periplasm]. Lead diffusion extracellular to periplasm, no gene assigned.
- ATP [cytosol] + H2O [cytosol] + Lead [cytosol] => ADP [cytosol] + H+ [cytosol] + Lead [periplasm] + phosphate [cytosol]. Lead (Pb+2) ABC transporter, periplasmatic, no gene assigned.
- p-Cresol [extracellular space] <=> p-Cresol [periplasm]. p-Cresol diffusion extracellular to periplasm, no gene assigned.
- H+ [periplasm] + p-Cresol [periplasm] <=> H+ [cytosol] + p-Cresol [cytosol]. p-cresol transport via proton symport, periplasmatic, no gene assigned.
- Phenol [extracellular space] <=> Phenol [periplasm]. Phenol diffusion extracellular to periplasm, no gene assigned.
- H+ [periplasm] + Phenol [periplasm] <=> H+ [cytosol] + Phenol [cytosol]. Phenol reversible transport via proton symport, periplasmatic, no gene assigned.
- L-phenylalanine [extracellular space] <=> L-phenylalanine [periplasm]. L-phenylalanine diffusion extracellular to periplasm, no gene assigned.
- H+ [periplasm] + L-phenylalanine [periplasm] <=> H+ [cytosol] + L-phenylalanine [cytosol]. L-phenylalanine reversible transport via proton symport, periplasmatic, no gene assigned.
- Pimelate [extracellular space] <=> Pimelate [periplasm]. Pimelate diffusion extracellular to periplasm, no gene assigned.
- Pimelate [periplasm] <=> Pimelate [cytosol]. pimelate transport via diffusion, reversible, periplasmatic, no gene assigned.
- ATP [cytosol] + H2O [cytosol] + phosphate [periplasm] => ADP [cytosol] + H+ [cytosol] + 2 phosphate [cytosol]. phosphate transport via ABC system, periplasmatic, no gene assigned.
- H+ [periplasm] + phosphate [periplasm] <=> H+ [cytosol] + phosphate [cytosol]. Transport of Orthophosphate, periplasmatic, no gene assigned.
- phosphate [extracellular space] <=> phosphate [periplasm]. hydrogenphosphate diffusion extracellular to periplasm, no gene assigned.
- H+ [cytosol] + Diphosphate [cytosol] => H+ [periplasm] + Diphosphate [periplasm]. Diphosphate export via proton symport, periplasmatic, no gene assigned.
- Diphosphate [extracellular space] <=> Diphosphate [periplasm]. Diphosphate diffusion extracellular to periplasm, no gene assigned.
- L-proline [extracellular space] <=> L-proline [periplasm]. L-proline diffusion extracellular to periplasm, no gene assigned.
- ATP [cytosol] + H2O [cytosol] + L-proline [periplasm] => ADP [cytosol] + H+ [cytosol] + phosphate [cytosol] + L-proline [cytosol]. L-proline transport via ABC system, periplasmatic, no gene assigned.
- Sodium [periplasm] + L-proline [periplasm] <=> Sodium [cytosol] + L-proline [cytosol]. proline transporter, periplasmatic, no gene assigned.
- D-serine [extracellular space] <=> D-serine [periplasm]. D-serine diffusion extracellular to periplasm, no gene assigned.
- H+ [periplasm] + D-serine [periplasm] <=> H+ [cytosol] + D-serine [cytosol]. d_Serine transport via proton symport, periplasmatic, no gene assigned.
- L-serine [extracellular space] <=> L-serine [periplasm]. L-serine diffusion extracellular to periplasm, no gene assigned.
- H+ [periplasm] + L-serine [periplasm] <=> H+ [cytosol] + L-serine [cytosol]. L-serine reversible transport via proton symport, periplasmatic, no gene assigned.
- Sulfite [extracellular space] <=> Sulfite [periplasm]. Sulfite diffusion extracellular to periplasm, no gene assigned.
- sulfate [extracellular space] <=> sulfate [periplasm]. sulfate diffusion extracellular to periplasm, no gene assigned.
- H+ [periplasm] + sulfate [periplasm] <=> H+ [cytosol] + sulfate [cytosol]. sulfate transport in via proton symport, periplasmatic, no gene assigned.
- ATP [cytosol] + H2O [cytosol] + sulfate [cytosol] => ADP [cytosol] + H+ [cytosol] + phosphate [cytosol] + sulfate [periplasm]. Active Transport, periplasmatic, no gene assigned.
- Succinate [extracellular space] <=> Succinate [periplasm]. Succinate diffusion extracellular to periplasm, no gene assigned.
- H+ [periplasm] + Succinate [periplasm] <=> H+ [cytosol] + Succinate [cytosol]. succinate transport via proton symport, periplasmatic, no gene assigned.
- sulfoacetate [extracellular space] <=> sulfoacetate [periplasm]. sulfoacetate diffusion extracellular to periplasm, no gene assigned.
- ATP [cytosol] + H2O [cytosol] + sulfoacetate [periplasm] => ADP [cytosol] + H+ [cytosol] + phosphate [cytosol] + sulfoacetate [cytosol]. sulfoacetate transport via ABC system, periplasmatic, no gene assigned.
- Taurine [extracellular space] <=> Taurine [periplasm]. Taurine diffusion extracellular to periplasm, no gene assigned.
- ATP [cytosol] + H2O [cytosol] + Taurine [periplasm] => ADP [cytosol] + H+ [cytosol] + phosphate [cytosol] + Taurine [cytosol]. taurine transport via ABC system, periplasmatic (EC 3.6.3.36), no gene assigned.
- Tetrathionate [extracellular space] <=> Tetrathionate [periplasm]. Tetrathionate diffusion extracellular to periplasm, no gene assigned.
- Trimethylamine N-oxide [extracellular space] <=> Trimethylamine N-oxide [periplasm]. Trimethylamine N-oxide diffusion extracellular to periplasm, no gene assigned.
- trimethylamine [extracellular space] <=> trimethylamine [periplasm]. trimethylamine diffusion extracellular to periplasm, no gene assigned.
- L-tryptophan [extracellular space] <=> L-tryptophan [periplasm]. L-tryptophan diffusion extracellular to periplasm, no gene assigned.
- H+ [periplasm] + L-tryptophan [periplasm] <=> H+ [cytosol] + L-tryptophan [cytosol]. L-tryptophan reversible transport via proton symport, periplasmatic, no gene assigned.
- thiosulfate(2-) [extracellular space] <=> thiosulfate(2-) [periplasm]. thiosulfate(2-) diffusion extracellular to periplasm, no gene assigned.
- H+ [periplasm] + thiosulfate(2-) [periplasm] <=> H+ [cytosol] + thiosulfate(2-) [cytosol]. Thiosulfate transport in via proton symport, periplasmatic, no gene assigned.
- L-tyrosine [extracellular space] <=> L-tyrosine [periplasm]. L-tyrosine diffusion extracellular to periplasm, no gene assigned.
- H+ [periplasm] + L-tyrosine [periplasm] <=> H+ [cytosol] + L-tyrosine [cytosol]. L-tyrosine reversible transport via proton symport, periplasmatic, no gene assigned.
- uracil [extracellular space] <=> uracil [periplasm]. uracil diffusion extracellular to periplasm, no gene assigned.
- H+ [periplasm] + uracil [periplasm] <=> H+ [cytosol] + uracil [cytosol]. uracil transport in via proton symport reversible, periplasmatic, no gene assigned.
- L-valine [extracellular space] <=> L-valine [periplasm]. L-valine diffusion extracellular to periplasm, no gene assigned.
- ATP [cytosol] + H2O [cytosol] + L-valine [periplasm] => ADP [cytosol] + H+ [cytosol] + phosphate [cytosol] + L-valine [cytosol]. L-valine transport via ABC system, periplasmatic, no gene assigned.
- Zinc [extracellular space] <=> Zinc [periplasm]. Zinc diffusion extracellular to periplasm, no gene assigned.
- ATP [cytosol] + H2O [cytosol] + Zinc [periplasm] => ADP [cytosol] + H+ [cytosol] + phosphate [cytosol] + Zinc [cytosol]. zinc transport via ABC system, periplasmatic (EC 3.6.3.5), no gene assigned.